A KEGG organism pathway
Organism: Paucilactobacillus hokkaidonensis (Prokaryotes > Bacteria > Bacilli > Paucilactobacillus)
Derived from the reference map by orthology, which does not show that the pathway is active here.
Only part of this genome's gene assignments is listed here.

Reaction sequence 1
1. D-Galactose <=> alpha-D-Galactose (R10619, EC 5.1.3.3). Catalysed by aldose 1-epimerase: LOOC260_102840, galM (LOOC260_119240).
2. alpha-D-Galactose => alpha-D-Galactose 1-phosphate. ATP + alpha-D-Galactose <=> ADP + alpha-D-Galactose 1-phosphate (R01092, EC 2.7.1.6). Catalysed by galactokinase: galK (LOOC260_107710).
3. alpha-D-Galactose 1-phosphate + UDP-glucose <=> UDP-alpha-D-galactose + D-Glucose 1-phosphate. UDP-glucose + alpha-D-Galactose 1-phosphate <=> D-Glucose 1-phosphate + UDP-alpha-D-galactose (R00955, EC 2.7.7.12). Catalysed by UDPglucose--hexose-1-phosphate uridylyltransferase: galT (LOOC260_107720).
4. UDP-alpha-D-galactose <=> UDP-glucose. UDP-glucose <=> UDP-alpha-D-galactose (R00291, EC 5.1.3.2). Catalysed by UDP-glucose 4-epimerase: LOOC260_102390, galE (LOOC260_117240).

Further reactions
  UDP-alpha-D-galactose <=> UDP-alpha-D-galactofuranose (R00505, EC 5.4.99.9). Catalysed by UDP-galactopyranose mutase: glf (LOOC260_106740).
  D-Galactose <=> D-Tagatose (R13545, EC 5.3.1.4). Catalysed by L-arabinose isomerase: araA (LOOC260_120430).
  Lactose => alpha-D-Glucose + D-Galactose. Lactose + H2O <=> alpha-D-Glucose + D-Galactose (R01678, EC 3.2.1.23). Catalysed by beta-galactosidase: LOOC260_103250, LOOC260_103260.
  alpha-D-Glucose <=> alpha-D-Glucose 6-phosphate. ATP + alpha-D-Glucose <=> ADP + alpha-D-Glucose 6-phosphate (R01786, EC 2.7.1.2). Catalysed by glucokinase: LOOC260_100960, LOOC260_109340.
  Galactan => D-Galactose. Galactan + H2O <=> D-Galactose + Galactan (R01105, EC 3.2.1.23). Catalysed by beta-galactosidase: LOOC260_103250, LOOC260_103260.
  alpha-D-Galactosyl-(1->3)-1D-myo-inositol <=> D-Galactose + myo-Inositol. alpha-D-Galactosyl-(1->3)-1D-myo-inositol + H2O <=> myo-Inositol + D-Galactose (R01194, EC 3.2.1.22). Catalysed by alpha-galactosidase: LOOC260_112470.
  Raffinose => Sucrose. Raffinose + H2O <=> D-Galactose + Sucrose (R01103, EC 3.2.1.22). Catalysed by alpha-galactosidase: LOOC260_112470.
  Sucrose => D-Glucose + D-Fructose. Sucrose + H2O <=> D-Fructose + D-Glucose (R00801, EC 3.2.1.10, 3.2.1.20). Catalysed by oligo-1,6-glucosidase: LOOC260_119250; alpha-glucosidase: LOOC260_102670, LOOC260_120940.
  Melibiose => D-Galactose + D-Glucose. Melibiose + H2O <=> D-Galactose + D-Glucose (R01101, EC 3.2.1.22). Catalysed by alpha-galactosidase: LOOC260_112470.
  Stachyose => D-Galactose + Raffinose. Stachyose + H2O <=> Raffinose + D-Galactose (R03634, EC 3.2.1.22). Catalysed by alpha-galactosidase: LOOC260_112470.
  D-Gal alpha 1->6D-Gal alpha 1->6D-Glucose => Melibiose + D-Galactose. D-Gal alpha 1->6D-Gal alpha 1->6D-Glucose + H2O <=> D-Galactose + Melibiose (R05549, EC 3.2.1.22). Catalysed by alpha-galactosidase: LOOC260_112470.
  D-Glucose 1-phosphate <=> UDP-glucose. UTP + D-Glucose 1-phosphate <=> Diphosphate + UDP-glucose (R00289, EC 2.7.7.9). Catalysed by UTP--glucose-1-phosphate uridylyltransferase: LOOC260_116950.
  D-Glucose 1-phosphate <=> alpha-D-Glucose 6-phosphate (R00959, EC 5.4.2.2). Catalysed by phosphoglucomutase: pgm (LOOC260_116920).
  3-beta-D-Galactosyl-sn-glycerol <=> Glycerol + D-Galactose. 3-beta-D-Galactosyl-sn-glycerol + H2O <=> D-Galactose + Glycerol (R01104, EC 3.2.1.22). Catalysed by alpha-galactosidase: LOOC260_112470.
  Epimelibiose <=> D-Mannose + D-Galactose. Epimelibiose + H2O <=> D-Mannose + D-Galactose (R01329, EC 3.2.1.22). Catalysed by alpha-galactosidase: LOOC260_112470.
  Melibiitol <=> D-Sorbitol + D-Galactose. Melibiitol + H2O <=> D-Sorbitol + D-Galactose (R02926, EC 3.2.1.22). Catalysed by alpha-galactosidase: LOOC260_112470.

The pathway described above: Galactose metabolism - Paucilactobacillus hokkaidonensis
KEGG pathway lho00052
Class: Metabolism > Carbohydrate metabolism

Modules complete in this genome
  Galactose degradation, Leloir pathway, galactose => alpha-D-glucose-1P (M00632)
  UDP-Gal biosynthesis, Gal => UDP-Gal (M00554)
  UDP-Galf biosynthesis, UDP-Glc => UDP-Galf (M01004)
